Organism: Pisolithus microcarpus 441. Proteins placed by automatic annotation (unreviewed entries).

Sub-pathway: prephenate from chorismate
Step 1 of 1: chorismate mutase (EC 5.4.99.5). Genes: PISMIDRAFT_30521 (A0A0C9Z7K9)
  chorismate = prephenate [RHEA:13897]

Pathway: prephenate biosynthesis (metabolic intermediate biosynthesis) in Pisolithus microcarpus 441.
